Organism: Kluyveromyces dobzhanskii CBS 2104. Proteins placed by automatic annotation (unreviewed entries).

Member: 2-(3-amino-3-carboxypropyl)histidine synthase (EC 2.5.1.108). Genes: KLDO_g3756 (A0A0A8L8W2)
  L-histidyl-[translation elongation factor 2] + S-adenosyl-L-methionine = 2-[(3S)-amino-3-carboxypropyl]-L-histidyl-[translation elongation factor 2] + S-methyl-5'-thioadenosine + H(+) [RHEA:36783]
Member: diphthine methyl ester synthase (EC 2.1.1.314). Genes: KLDO_g4598 (A0A0A8LDD8)
  2-[(3S)-amino-3-carboxypropyl]-L-histidyl-[translation elongation factor 2] + 4 S-adenosyl-L-methionine = diphthine methyl ester-[translation elongation factor 2] + 4 S-adenosyl-L-homocysteine + 3 H(+) [RHEA:42652]
Member. Genes: KLDO_g3270 (A0A0A8L9V5)
  [3Fe-4S](1+)-[protein] + Fe(2+)-[Dph3] = [3Fe-4S](0)-[protein] + Fe(3+)-[Dph3] [RHEA:71235]
  2 [3Fe-4S](0)-[protein] + 2 Fe(2+)-[Dph3] + NADH = 2 [4Fe-4S](1+)-[protein] + 2 [Dph3] + NAD(+) + H(+) [RHEA:71239]
Other members. Genes: KLDO_g1816 (A0A0A8L384), KLDO_g1100 (A0A0A8L3W0)

Pathway: peptidyl-diphthamide biosynthesis (protein modification) in Kluyveromyces dobzhanskii CBS 2104.
